A KEGG organism pathway
Organism: Borreliella yangtzensis (Prokaryotes > Bacteria > Spirochaetota > Borreliella)
Derived from the reference map by orthology, which does not show that the pathway is active here.

[Genes]
htpG (QIA34_03345): molecular chaperone HtpG [K04079]
QIA34_03645: tRNA-Met [K14230]
QIA34_03675: tRNA-Met [K14230]
QIA34_01875: Hsp70 family protein [K04043]
dnaK (QIA34_03145): molecular chaperone DnaK [K04043]
groL (QIA34_03830): chaperonin GroEL [K04077; EC 5.6.1.7]

Name of this pathway: Integrated stress response (ISR) signaling pathway - Borreliella yangtzensis
KEGG pathway byn04156
Class: Cellular Processes > Cell growth and death
